# Multi-process regulation > Programmed Cell Death (PCD) system > CPR5-CKI signalling pathway > regulatory nucleoporin (CPR5)

Organism: Zostera marina
Source: MapMan bin assignment (PLAZA 5.0)

Genes assigned to this bin (1):
- Zosma03g20130

Identifier: 27.2.9.1
Parent bin: Multi-process regulation > Programmed Cell Death (PCD) system > CPR5-CKI signalling pathway
